GDP-alpha-D-mannose biosynthesis in Eurystomus gularis

Class: Nucleotide-sugar biosynthesis. Proteins placed by automatic annotation (unreviewed entries).

Sub-pathway: alpha-D-mannose 1-phosphate from D-fructose 6-phosphate
Step 1 of 2: mannose-6-phosphate isomerase (EC 5.3.1.8). Genes: Mpi (EURGUL_R09004, A0A7L4CX94)
  D-mannose 6-phosphate = D-fructose 6-phosphate [RHEA:12356]
Step 2 of 2: phosphomannomutase (EC 5.4.2.8). Genes: Pmm1 (EURGUL_R08772, A0A7L4D3V1), Pmm2 (EURGUL_R06662, A0A7L4DHZ2)
  alpha-D-mannose 1-phosphate = D-mannose 6-phosphate [RHEA:11140]
